# Aco006191 targets

Organism: Ananas comosus
Source: PlantRegMap
Method: promoter scan with the factor's binding motif, no further support

Genes with the motif in their promoter (646):
Aco011859 Aco019264 Aco023896 Aco001143 Aco010305 Aco020245 Aco002205 Aco023656 Aco020220 Aco024319 Aco000190 Aco011248 Aco019152 Aco006518 Aco012562 Aco009090 Aco007300 Aco011643 Aco006382 Aco001666 Aco009563 Aco001885 Aco000889 Aco019995 Aco000552
Aco003496 Aco000833 Aco005979 Aco015343 Aco008636 Aco011141 Aco004554 Aco019457 Aco022636 Aco013915 Aco015832 Aco020397 Aco021757 Aco006141 Aco006602 Aco003992 Aco004980 Aco002871 Aco015002 Aco026499 Aco008869 Aco015931 Aco005317 Aco003090 Aco029849
Aco024729 Aco012823 Aco007411 Aco007159 Aco022196 Aco017707 Aco015923 Aco014501 Aco022003 Aco005836 Aco001767 Aco015812 Aco006244 Aco009458 Aco008747 Aco017231 Aco029107 Aco022391 Aco016983 Aco025708 Aco017800 Aco021047 Aco006003 Aco013476 Aco013077
Aco023319 Aco012347 Aco003089 Aco024250 Aco007909 Aco023647 Aco001798 Aco000970 Aco006875 Aco009469 Aco006787 Aco021652 Aco001063 Aco022913 Aco009536 Aco001022 Aco019969 Aco021720 Aco026335 Aco021176 Aco030095 Aco010368 Aco013003 Aco001151 Aco019966
Aco002538 Aco022738 Aco005169 Aco008397 Aco008767 Aco031054 Aco004131 Aco019357 Aco007398 Aco005333 Aco017969 Aco008367 Aco015614 Aco007160 Aco008123 Aco024209 Aco000612 Aco005800 Aco014409 Aco005959 Aco013943 Aco001895 Aco025497 Aco016982 Aco028781
Aco006789 Aco016945 Aco005014 Aco012615 Aco012951 Aco007440 Aco024077 Aco024247 Aco025166 Aco007322 Aco017638 Aco022930 Aco004852 Aco004979 Aco025934 Aco030003 Aco030626 Aco012093 Aco026822 Aco012744 Aco009841 Aco007131 Aco019411 Aco001782 Aco025651
Aco030099 Aco007333 Aco000324 Aco001745 Aco011139 Aco001688 Aco011668 Aco026862 Aco014399 Aco014480 Aco019586 Aco031491 Aco002568 Aco008098 Aco016283 Aco010693 Aco029018 Aco006491 Aco013867 Aco020979 Aco027083 Aco024653 Aco009848 Aco012955 Aco019013
Aco004822 Aco019607 Aco017987 Aco015666 Aco000010 Aco005347 Aco001510 Aco002981 Aco009568 Aco007719 Aco016272 Aco014577 Aco027041 Aco021359 Aco031406 Aco008398 Aco029534 Aco008782 Aco013832 Aco014548 Aco014605 Aco027932 Aco001650 Aco017815 Aco000198
Aco016998 Aco024835 Aco010647 Aco025555 Aco014732 Aco025319 Aco012985 Aco013910 Aco028739 Aco006988 Aco028907 Aco014733 Aco021130 Aco021446 Aco000222 Aco002442 Aco001275 Aco004166 Aco008705 Aco011391 Aco012927 Aco014030 Aco001815 Aco018907 Aco009645
Aco022666 Aco006402 Aco012611 Aco006234 Aco012926 Aco002713 Aco002467 Aco015146 Aco002553 Aco002581 Aco007257 Aco009796 Aco002445 Aco002585 Aco029299 Aco012755 Aco001486 Aco005087 Aco016249 Aco001327 Aco004644 Aco025562 Aco000990 Aco001062 Aco013313
Aco000493 Aco011729 Aco000503 Aco014750 Aco010083 Aco022306 Aco009219 Aco020303 Aco000584 Aco020835 Aco006170 Aco013312 Aco000600 Aco030171 Aco013253 Aco009455 Aco002554 Aco005758 Aco018656 Aco013237 Aco022851 Aco009412 Aco014613 Aco007515 Aco020476
Aco009623 Aco020577 Aco009708 Aco006815 Aco000774 Aco024166 Aco003966 Aco003259 Aco015880 Aco008294 Aco008962 Aco013638 Aco008269 Aco004089 Aco020873 Aco016103 Aco028021 Aco004084 Aco004102 Aco007430 Aco003370 Aco010749 Aco003922 Aco000328 Aco011742
Aco030588 Aco013379 Aco007635 Aco001538 Aco020879 Aco006119 Aco017091 Aco019030 Aco007135 Aco000811 Aco014396 Aco009812 Aco007366 Aco001433 Aco006446 Aco029542 Aco012858 Aco018687 Aco012763 Aco000837 Aco007875 Aco000876 Aco028038 Aco023419 Aco012725
Aco005911 Aco001616 Aco003003 Aco011967 Aco028019 Aco026585 Aco019014 Aco018436 Aco014993 Aco011186 Aco012165 Aco019535 Aco006572 Aco019167 Aco017034 Aco026405 Aco016100 Aco021972 Aco007768 Aco018675 Aco020843 Aco004285 Aco006252 Aco014587 Aco031094
Aco022962 Aco013755 Aco022402 Aco009675 Aco030332 Aco010719 Aco005263 Aco018819 Aco015798 Aco006688 Aco016246 Aco018042 Aco011555 Aco007769 Aco013261 Aco003260 Aco004080 Aco009522 Aco002571 Aco003099 Aco029101 Aco015806 Aco016848 Aco000640 Aco030881
Aco012685 Aco001427 Aco023773 Aco006622 Aco019057 Aco006614 Aco008919 Aco025415 Aco010111 Aco011245 Aco027528 Aco000009 Aco015705 Aco029925 Aco012968 Aco013346 Aco026413 Aco012308 Aco002569 Aco026007 Aco009769 Aco028840 Aco016890 Aco020501 Aco006681
Aco010768 Aco006723 Aco027082 Aco014436 Aco002847 Aco021009 Aco013696 Aco010403 Aco006366 Aco010795 Aco012762 Aco001428 Aco006225 Aco027035 Aco020722 Aco028005 Aco027945 Aco010300 Aco023041 Aco008044 Aco008827 Aco014817 Aco031713 Aco009899 Aco027836
Aco012990 Aco014228 Aco006126 Aco003601 Aco023822 Aco004872 Aco000039 Aco002273 Aco008641 Aco012103 Aco024568 Aco019296 Aco009582 Aco015803 Aco003680 Aco026154 Aco022106 Aco003388 Aco003245 Aco019083 Aco012066 Aco028559 Aco031808 Aco012638 Aco023288
Aco001241 Aco001531 Aco030346 Aco010990 Aco006649 Aco021328 Aco011604 Aco022113 Aco016850 Aco005558 Aco025197 Aco001046 Aco011015 Aco023234 Aco006699 Aco000523 Aco012306 Aco005444 Aco004412 Aco003806 Aco000370 Aco016031 Aco015430 Aco000322 Aco009554
Aco023548 Aco028870 Aco003444 Aco011730 Aco024071 Aco015311 Aco015879 Aco004782 Aco000325 Aco002374 Aco026735 Aco003446 Aco006636 Aco013307 Aco014046 Aco008072 Aco016478 Aco022019 Aco000474 Aco002493 Aco004781 Aco005644 Aco007115 Aco016196 Aco031123
Aco014968 Aco009408 Aco004348 Aco004610 Aco014638 Aco026555 Aco007214 Aco010475 Aco009282 Aco020359 Aco008293 Aco003160 Aco019627 Aco028821 Aco002209 Aco010553 Aco013560 Aco014190 Aco030291 Aco004573 Aco013448 Aco019282 Aco005443 Aco002943 Aco027680
Aco003948 Aco008552 Aco000909 Aco004419 Aco026233 Aco005879 Aco025387 Aco030292 Aco008843 Aco007649 Aco009049 Aco017265 Aco006469 Aco005057 Aco021798 Aco022246 Aco005837 Aco026123 Aco001979 Aco031343 Aco030731 Aco026564 Aco015532 Aco017793 Aco027526
Aco018316 Aco016808 Aco025165 Aco011817 Aco024863 Aco003942 Aco017260 Aco007043 Aco029009 Aco019635 Aco016002 Aco030505 Aco013869 Aco003544 Aco015736 Aco014423 Aco017441 Aco008735 Aco013161 Aco024246 Aco012418 Aco019810 Aco000836 Aco018396 Aco005910
Aco007561 Aco010679 Aco011787 Aco019012 Aco023989 Aco006250 Aco010098 Aco015169 Aco023249 Aco013305 Aco006297 Aco028622 Aco001505 Aco004017 Aco025375 Aco016996 Aco021340 Aco022290 Aco009527 Aco011266 Aco018435 Aco009823 Aco012833 Aco009555 Aco010597
Aco025658 Aco003628 Aco025818 Aco001444 Aco020779 Aco013235 Aco006657 Aco023037 Aco004695 Aco024120 Aco023195 Aco012367 Aco022948 Aco005241 Aco025633 Aco007057 Aco012728 Aco006257 Aco010844 Aco022480 Aco010027 Aco009205 Aco026625 Aco019400 Aco017139
Aco007857 Aco028922 Aco005701 Aco011352 Aco014049 Aco011990 Aco008320 Aco007609 Aco003079 Aco012706 Aco009556 Aco005996 Aco030147 Aco012085 Aco021007 Aco017660 Aco020521 Aco002999 Aco014797 Aco000762 Aco004648
